Myo-inositol biosynthesis in Rhamnella rubrinervis

Class: Polyol metabolism. Proteins placed by automatic annotation (unreviewed entries).

Sub-pathway: myo-inositol from D-glucose 6-phosphate
Step 1 of 2: inositol-3-phosphate synthase (EC 5.5.1.4). Genes: FNV43_RR19314 (A0A8K0GX29)
  D-glucose 6-phosphate = 1D-myo-inositol 3-phosphate [RHEA:10716]
Step 2 of 2: inositol-phosphate phosphatase (EC 3.1.3.25). Genes: FNV43_RR06114 (A0A8K0MLN7), FNV43_RR07934 (A0A8K0MN67)
  a myo-inositol phosphate + H2O = myo-inositol + phosphate [RHEA:24056]
